One subsystem of EMBL GEMs Austwickia chelonae NBRC 105200, a genome-scale metabolic model of Austwickia chelonae NBRC 105200: 5 reactions and 5 genes.
The model file names no subsystems; reactions are grouped by the subsystem or pathway that their identifiers have in BiGG, VMH, KEGG or MetaCyc, so a group may be only a fragment of its pathway.

- H2O + (R)-S-Lactoylglutathione -> Reduced glutathione + H+ + D-Lactate in the cytosol. Hydroxyacylglutathione hydrolase (EC 3.1.2.6), encoded by WP_006503893.1 or WP_006503941.1.
- H+ + D-Lactaldehyde + NADH <-> (R)-Propane-1,2-diol + NAD+ in the cytosol. Lacaldehyde reductase (R-propane-1,2-diol forming) (EC 1.1.1.77), no gene assigned.
- Dihydroxyacetone phosphate -> Methylglyoxal + Phosphate in the cytosol. Methylglyoxal synthase (EC 4.2.3.3), encoded by WP_006503415.1 (can also be spontaneous).
- H+ + Methylglyoxal + NADPH -> Acetol + NADP+ in the cytosol. Aldose reductase (methylglyoxal) (EC 1.1.1.-), encoded by WP_006501529.1 or WP_006504003.1.
- H+ + Methylglyoxal + NADPH -> L-Lactaldehyde + NADP+ in the cytosol. L-Lactaldehyde:NADP+ 1-oxidoreductase (EC 1.2.1.49), no gene assigned.

Subsystem: Methylglyoxal Metabolism